Carbon fixation in photosynthetic organisms - Xanthomonas theicola
KEGG pathway xth00710
Organism: Xanthomonas theicola (Prokaryotes > Bacteria > other Gammaproteobacteria > Xanthomonas)
Projected from a reference pathway through KEGG orthologs, so not all of it need apply to this organism.
Only part of this genome's gene assignments is listed here.
Class: Metabolism > Energy metabolism

## CAM (Crassulacean acid metabolism), dark (module M00168, complete in this genome)
(1) Phosphoenolpyruvate + CO2 => Oxaloacetate. Orthophosphate + Oxaloacetate <=> H2O + Phosphoenolpyruvate + CO2 (R00345, EC 4.1.1.31). Catalysed by phosphoenolpyruvate carboxylase: ppc (G4Q83_02495).
(2) Oxaloacetate => (S)-Malate. (S)-Malate + NAD+ <=> Oxaloacetate + NADH + H+ (R00342, EC 1.1.1.37). Catalysed by malate dehydrogenase: G4Q83_14760.

## Reductive pentose phosphate cycle (Calvin cycle) (module M00165, partly present)
(1) CO2 + D-Ribulose 1,5-bisphosphate => 3-Phospho-D-glycerate. Reaction R00024.
(2) 3-Phospho-D-glycerate => 3-Phospho-D-glyceroyl phosphate. ATP + 3-Phospho-D-glycerate <=> ADP + 3-Phospho-D-glyceroyl phosphate (R01512, EC 2.7.2.3). Catalysed by phosphoglycerate kinase: G4Q83_15045.
(3) 3-Phospho-D-glyceroyl phosphate => D-Glyceraldehyde 3-phosphate. D-Glyceraldehyde 3-phosphate + Orthophosphate + NAD+ <=> 3-Phospho-D-glyceroyl phosphate + NADH + H+ (R01061, EC 1.2.1.12). Catalysed by glyceraldehyde 3-phosphate dehydrogenase (phosphorylating): gap (G4Q83_15080).
(4) D-Glyceraldehyde 3-phosphate <=> Glycerone phosphate (R01015, EC 5.3.1.1). Catalysed by triosephosphate isomerase (TIM): G4Q83_02160.
(5) D-Glyceraldehyde 3-phosphate + Glycerone phosphate => D-Fructose 1,6-bisphosphate. D-Fructose 1,6-bisphosphate <=> Glycerone phosphate + D-Glyceraldehyde 3-phosphate (R01068, EC 4.1.2.13). Catalysed by fructose-bisphosphate aldolase, class I: G4Q83_10825.
(6) D-Fructose 1,6-bisphosphate => D-Fructose 6-phosphate. D-Fructose 1,6-bisphosphate + H2O <=> D-Fructose 6-phosphate + Orthophosphate (R00762, EC 3.1.3.11). Catalysed by fructose-1,6-bisphosphatase I: G4Q83_17170.
(7) D-Fructose 6-phosphate + D-Glyceraldehyde 3-phosphate <=> D-Erythrose 4-phosphate + D-Xylulose 5-phosphate (R01067, EC 2.2.1.1). Catalysed by transketolase: tkt (G4Q83_10905).
(8) D-Erythrose 4-phosphate + Glycerone phosphate => Sedoheptulose 1,7-bisphosphate. Sedoheptulose 1,7-bisphosphate <=> Glycerone phosphate + D-Erythrose 4-phosphate (R01829, EC 4.1.2.13). Catalysed by fructose-bisphosphate aldolase, class I: G4Q83_10825.
(9) From the product of step 7: D-Erythrose 4-phosphate + D-Fructose 6-phosphate => Sedoheptulose 7-phosphate + D-Glyceraldehyde 3-phosphate. Sedoheptulose 7-phosphate + D-Glyceraldehyde 3-phosphate <=> D-Erythrose 4-phosphate + D-Fructose 6-phosphate (R08575, EC 2.2.1.2). Catalysed by transaldolase: G4Q83_22045.
(10) From the product of step 8: Sedoheptulose 1,7-bisphosphate => Sedoheptulose 7-phosphate. Reaction R01845.
(11) Sedoheptulose 7-phosphate + D-Glyceraldehyde 3-phosphate <=> D-Ribose 5-phosphate + D-Xylulose 5-phosphate (R01641, EC 2.2.1.1). Catalysed by transketolase: tkt.
(12) D-Ribose 5-phosphate <=> D-Ribulose 5-phosphate (R01056, EC 5.3.1.6). Catalysed by ribose 5-phosphate isomerase A: rpiA (G4Q83_03910).
(13) From the product of step 11: D-Xylulose 5-phosphate => D-Ribulose 5-phosphate. D-Ribulose 5-phosphate <=> D-Xylulose 5-phosphate (R01529, EC 5.1.3.1). Catalysed by ribulose-phosphate 3-epimerase: G4Q83_16910.
(14) D-Ribulose 5-phosphate => D-Ribulose 1,5-bisphosphate. Reaction R01523.

## Further reactions
  (S)-Malate <=> Pyruvate + CO2. (S)-Malate + NADP+ <=> Pyruvate + CO2 + NADPH + H+ (R00216, EC 1.1.1.40). Catalysed by malate dehydrogenase (oxaloacetate-decarboxylating)(NADP+): G4Q83_03205.

## Modules complete in this genome
  CAM (Crassulacean acid metabolism), dark (M00168)
